N-acetylmuramate degradation in Caproicibacterium amylolyticum

Class: Amino-sugar metabolism. Proteins placed by automatic annotation (unreviewed entries).

Member: N-acetylmuramic acid 6-phosphate etherase (EC 4.2.1.126). Genes: murQ (H6X83_00395, A0A7G9WHK5)
  N-acetyl-D-muramate 6-phosphate + H2O = N-acetyl-D-glucosamine 6-phosphate + (R)-lactate [RHEA:26410]
